Protein lipoylation via endogenous pathway in Tupaia belangeri chinensis

Class: Protein modification. Proteins placed by automatic annotation (unreviewed entries).

Sub-pathway: protein N(6)-(lipoyl)lysine from octanoyl-[acyl-carrier-protein]
Step 1 of 2: lipoyl(octanoyl) transferase (EC 2.3.1.181). Genes: TREES_T100008403 (L9LB27)
  octanoyl-[ACP] + L-lysyl-[protein] = N(6)-octanoyl-L-lysyl-[protein] + holo-[ACP] + H(+) [RHEA:17665]
Step 2 of 2: lipoyl synthase (EC 2.8.1.8). Genes: LIAS (TREES_T100003636, L8Y7U5)
  [[Fe-S] cluster scaffold protein carrying a second [4Fe-4S](2+) cluster] + N(6)-octanoyl-L-lysyl-[protein] + 2 oxidized [2Fe-2S]-[ferredoxin] + 2 S-adenosyl-L-methionine + 4 H(+) = [[Fe-S] cluster scaffold protein] + N(6)-[(R)-dihydrolipoyl]-L-lysyl-[protein] + 4 Fe(3+) + 2 hydrogen sulfide + 2 5'-deoxyadenosine + 2 L-methionine + 2 reduced [2Fe-2S]-[ferredoxin] [RHEA:16585]
